# Fructose and mannose metabolism - Paraburkholderia dioscoreae
KEGG pathway pdio00051
Organism: Paraburkholderia dioscoreae (Prokaryotes > Bacteria > Betaproteobacteria > Paraburkholderia)
Projected from a reference pathway through KEGG orthologs, so not all of it need apply to this organism.
Class: Metabolism > Carbohydrate metabolism

GDP-Man biosynthesis, Fru-6P => GDP-Man (module M01000, complete in this genome)
1) D-Fructose 6-phosphate <=> D-Mannose 6-phosphate. D-Mannose 6-phosphate <=> D-Fructose 6-phosphate (R00772, EC 5.3.1.8). Catalysed by mannose-1-phosphate guanylyltransferase / mannose-6-phosphate isomerase: cpsB (PDMSB3_0014.3), cpsB (PDMSB3_0691), cpsB (PDMSB3_1353.1), xanB (PDMSB3_1820), cpsB (PDMSB3_2080), cpsB (PDMSB3_2912.1).
2) D-Mannose 6-phosphate <=> D-Mannose 1-phosphate (R01818, EC 5.4.2.8). Catalysed by phosphomannomutase / phosphoglucomutase: pgm (PDMSB3_0811).
3) D-Mannose 1-phosphate => GDP-mannose. GTP + D-Mannose 1-phosphate <=> Diphosphate + GDP-mannose (R00885, EC 2.7.7.13). Catalysed by mannose-1-phosphate guanylyltransferase / mannose-6-phosphate isomerase: cpsB, xanB.

GDP-6-deoxy-Tal biosynthesis, GDP-Man => GDP-6-deoxy-Tal (module M01019, complete in this genome)
1) GDP-mannose => GDP-4-dehydro-6-deoxy-D-mannose. GDP-mannose <=> GDP-4-dehydro-6-deoxy-D-mannose + H2O (R00888, EC 4.2.1.47). Catalysed by GDPmannose 4,6-dehydratase: gmd (PDMSB3_0695), gmd (PDMSB3_1358.1), gmd (PDMSB3_2093).
2) GDP-4-dehydro-6-deoxy-D-mannose => GDP-6-deoxy-D-talose. GDP-6-deoxy-D-talose + NAD+ <=> GDP-4-dehydro-6-deoxy-D-mannose + NADH + H+ (R03396, EC 1.1.1.135). Catalysed by GDP-6-deoxy-D-talose 4-dehydrogenase: PDMSB3_0752. Alternatively: GDP-6-deoxy-D-talose + NADP+ <=> GDP-4-dehydro-6-deoxy-D-mannose + NADPH + H+ (R03398, EC 1.1.1.135). Catalysed by GDP-6-deoxy-D-talose 4-dehydrogenase: PDMSB3_0752.

Further reactions
* GDP-4-dehydro-6-deoxy-D-mannose => GDP-L-fucose. GDP-L-fucose + NADP+ <=> GDP-4-dehydro-6-deoxy-D-mannose + NADPH + H+ (R05692, EC 1.1.1.271). Catalysed by GDP-L-fucose synthase: fcl (PDMSB3_0696), fcl (PDMSB3_1359.1).
* D-Fructose => D-Fructose 6-phosphate. ATP + D-Fructose <=> ADP + D-Fructose 6-phosphate (R00760, EC 2.7.1.4). Catalysed by fructokinase: PDMSB3_0250.
* D-Fructose 6-phosphate => D-Fructose 1,6-bisphosphate. ATP + D-Fructose 6-phosphate <=> ADP + D-Fructose 1,6-bisphosphate (R00756, EC 2.7.1.11). Catalysed by 6-phosphofructokinase 2: pfkB (PDMSB3_2457).
* D-Fructose 1,6-bisphosphate => D-Fructose 6-phosphate. D-Fructose 1,6-bisphosphate + H2O <=> D-Fructose 6-phosphate + Orthophosphate (R00762, EC 3.1.3.11). Catalysed by fructose-1,6-bisphosphatase I / sedoheptulose-1,7-bisphosphatase: fbp (PDMSB3_0616.1); fructose-1,6-bisphosphatase I: fbp (PDMSB3_3373).
* D-Fructose 1,6-bisphosphate <=> D-Glyceraldehyde 3-phosphate. D-Fructose 1,6-bisphosphate <=> Glycerone phosphate + D-Glyceraldehyde 3-phosphate (R01068, EC 4.1.2.13). Catalysed by fructose-bisphosphate aldolase, class I: PDMSB3_1775.1; fructose-bisphosphate aldolase, class II: cbbAP (PDMSB3_0619.1), fda (PDMSB3_3680).
* D-Glyceraldehyde 3-phosphate <=> Glycerone phosphate (R01015, EC 5.3.1.1). Catalysed by triosephosphate isomerase (TIM): tpiA (PDMSB3_1316).
* D-Fructose 1-phosphate <=> Glycerone phosphate + D-Glyceraldehyde (R02568, EC 4.1.2.13). Catalysed by fructose-bisphosphate aldolase, class I: PDMSB3_1775.1; fructose-bisphosphate aldolase, class II: cbbAP, fda.
* D-Mannose => D-Mannose 6-phosphate. Protein N(pi)-phospho-L-histidine + D-Mannose <=> Protein histidine + D-Mannose 6-phosphate (R02630, EC 2.7.1.191). Catalysed by mannose PTS system EIIA component: PDMSB3_0356.
* L-Rhamnofuranose => L-Rhamnono-1,4-lactone. L-Rhamnofuranose + NAD+ <=> L-Rhamnono-1,4-lactone + NADH + H+ (R03942, EC 1.1.1.173). Catalysed by L-rhamnose 1-dehydrogenase: rhaD (PDMSB3_2081.1).
* L-Rhamnonate => 2-Dehydro-3-deoxy-L-rhamnonate. L-Rhamnonate <=> 2-Dehydro-3-deoxy-L-rhamnonate + H2O (R03774, EC 4.2.1.90). Catalysed by L-rhamnonate dehydratase: yfaW (PDMSB3_2082.1).
* 2-Dehydro-3-deoxy-L-rhamnonate => 2,4-Diketo-3-deoxy-L-fuconate. 2-Dehydro-3-deoxy-L-rhamnonate + NAD+ <=> 2,4-Diketo-3-deoxy-L-fuconate + NADH + H+ (R11339, EC 1.1.1.401). Catalysed by 2-dehydro-3-deoxy-L-rhamnonate dehydrogenase (NAD+): LRA (PDMSB3_2084.1).
* L-Sorbose => D-Sorbitol. D-Sorbitol + FAD <=> FADH2 + L-Sorbose (R02925, EC 1.1.99.21). Catalysed by D-sorbitol/glycerol dehydrogenase (acceptor) large subunit: polS (PDMSB3_3649).
* D-Sorbitol <=> D-Fructose. D-Sorbitol + NAD+ <=> D-Fructose + NADH + H+ (R00875, EC 1.1.1.-). Catalysed by galactitol 2-dehydrogenase / sorbitol dehydrogenase: polS.
* alpha-D-Glucose <=> D-Fructose (R00878, EC 5.3.1.5). Catalysed by xylose isomerase: xylA (PDMSB3_0432.1).
* L-Fucose => L-Fucono-1,5-lactone. L-Fucose + NAD+ <=> L-Fucono-1,5-lactone + NADH + H+ (R08926, EC 1.1.1.122). Catalysed by D-threo-aldose 1-dehydrogenase: pld (PDMSB3_0090.1), pld (PDMSB3_2141).
* L-Fucono-1,5-lactone => L-Fuconate. L-Fucono-1,5-lactone + H2O <=> L-Fuconate (R10689, EC 3.1.1.120). Catalysed by L-fucono-1,5-lactonase: PDMSB3_0091.1.
* 2-Dehydro-3-deoxy-L-fuconate => 2,4-Diketo-3-deoxy-L-fuconate. 2-Dehydro-3-deoxy-L-fuconate + NAD+ <=> 2,4-Diketo-3-deoxy-L-fuconate + NADH + H+ (R10690, EC 1.1.1.434). Catalysed by 2-dehydro-3-deoxy-L-fuconate 4-dehydrogenase: PDMSB3_0092.1.
* L-Rhamnose => L-Rhamnono-1,4-lactone. L-Rhamnose + NADP+ <=> L-Rhamnono-1,4-lactone + NADPH + H+ (R10788, EC 1.1.1.377, 1.1.1.378). Catalysed by L-rhamnose 1-dehydrogenase: rhaD.
* L-Rhamnose => L-Rhamnono-1,4-lactone. L-Rhamnose + NAD+ <=> L-Rhamnono-1,4-lactone + NADH + H+ (R10995, EC 1.1.1.378). Catalysed by L-rhamnose 1-dehydrogenase: rhaD.
* Mannitol <=> D-Fructose. Mannitol + NAD+ <=> D-Fructose + NADH + H+ (R00868, EC 1.1.1.11). Catalysed by D-arabinitol 4-dehydrogenase: dalD (PDMSB3_3638).

Modules complete in this genome
* GDP-L-Fuc biosynthesis, GDP-Man => GDP-L-Fuc (M01016)
* GDP-Man biosynthesis, Fru-6P => GDP-Man (M01000)
* GDP-6-deoxy-Tal biosynthesis, GDP-Man => GDP-6-deoxy-Tal (M01019)
